# Protein modification > phosphorylation > protein tyrosine phosphatase (PTP) superfamily

Organism: Elaeis guineensis
Source: MapMan bin assignment (PLAZA 5.0)

Protein modification > phosphorylation > protein tyrosine phosphatase (PTP) superfamily > classical PTP phosphatase (1):
- p5.00_sc00045_p0164

Protein modification > phosphorylation > protein tyrosine phosphatase (PTP) superfamily > PTP phosphatase (LMW) (1):
p5.00_sc00836_p0001

Protein modification > phosphorylation > protein tyrosine phosphatase (PTP) superfamily > PTP phosphatase (SSU72) (1):
- p5.00_sc00120_p0004

Protein modification > phosphorylation > protein tyrosine phosphatase (PTP) superfamily > atypical PTP phosphatase (PFA-DSP) (5):
p5.00_sc00005_p0045, p5.00_sc00037_p0113, p5.00_sc00091_p0008, p5.00_sc00109_p0045, p5.00_sc00653_p0003

Identifier: 18.4.24
Parent bin: Protein modification > phosphorylation
Child terms with annotated genes: Protein modification > phosphorylation > protein tyrosine phosphatase (PTP) superfamily > classical PTP phosphatase (1); Protein modification > phosphorylation > protein tyrosine phosphatase (PTP) superfamily > PTP phosphatase (LMW) (1); Protein modification > phosphorylation > protein tyrosine phosphatase (PTP) superfamily > PTP phosphatase (SSU72) (1); Protein modification > phosphorylation > protein tyrosine phosphatase (PTP) superfamily > atypical PTP phosphatase (PFA-DSP) (5)
